Dimethylallyl diphosphate biosynthesis in Debaryomyces fabryi

Class: Isoprenoid biosynthesis. Proteins placed by automatic annotation (unreviewed entries).

Sub-pathway: dimethylallyl diphosphate from isopentenyl diphosphate
Step 1 of 1: isopentenyl-diphosphate Delta-isomerase (EC 5.3.3.2). Genes: AC631_00701 (A0A0V1Q5D2)
  isopentenyl diphosphate = dimethylallyl diphosphate [RHEA:23284]
